LOC106301596 targets
Brassica oleracea, PlantRegMap

Genes with the motif in their promoter (1466):
LOC106292211, LOC106292279, LOC106292331, LOC106292337, LOC106292383, LOC106292399, LOC106292408, LOC106292455, LOC106292460, LOC106292481, LOC106292488, LOC106292502, LOC106292531, LOC106292598, LOC106292618, LOC106292642, LOC106292701, LOC106292729, LOC106292748, LOC106292773, LOC106292820, LOC106292849, LOC106292862, LOC106292921, LOC106292983,
LOC106292995, LOC106293044, LOC106293088, LOC106293106, LOC106293207, LOC106293241, LOC106293307, LOC106293350, LOC106293389, LOC106293415, LOC106293457, LOC106293501, LOC106293559, LOC106293741, LOC106293771, LOC106293810, LOC106293811, LOC106293822, LOC106293831, LOC106293844, LOC106293859, LOC106293889, LOC106294025, LOC106294032, LOC106294051,
LOC106294101, LOC106294106, LOC106294190, LOC106294267, LOC106294272, LOC106294305, LOC106294384, LOC106294422, LOC106294423, LOC106294479, LOC106294544, LOC106294568, LOC106294588, LOC106294617, LOC106294628, LOC106294725, LOC106294742, LOC106294745, LOC106294764, LOC106294786, LOC106294790, LOC106294793, LOC106294794, LOC106294817, LOC106294831,
LOC106294838, LOC106294863, LOC106294889, LOC106294890, LOC106294918, LOC106294942, LOC106294947, LOC106295000, LOC106295004, LOC106295028, LOC106295035, LOC106295037, LOC106295065, LOC106295077, LOC106295078, LOC106295108, LOC106295112, LOC106295126, LOC106295141, LOC106295183, LOC106295199, LOC106295210, LOC106295232, LOC106295270, LOC106295278,
LOC106295304, LOC106295375, LOC106295413, LOC106295462, LOC106295477, LOC106295488, LOC106295504, LOC106295589, LOC106295602, LOC106295612, LOC106295637, LOC106295660, LOC106295696, LOC106295721, LOC106295765, LOC106295790, LOC106295803, LOC106295811, LOC106295813, LOC106295895, LOC106295916, LOC106295995, LOC106296006, LOC106296031, LOC106296098,
LOC106296195, LOC106296200, LOC106296222, LOC106296254, LOC106296330, LOC106296350, LOC106296420, LOC106296473, LOC106296476, LOC106296526, LOC106296609, LOC106296633, LOC106296674, LOC106296686, LOC106296689, LOC106296697, LOC106296706, LOC106296716, LOC106296734, LOC106296741, LOC106296752, LOC106296816, LOC106296841, LOC106296842, LOC106296852,
LOC106296927, LOC106296935, LOC106296976, LOC106296980, LOC106297035, LOC106297088, LOC106297095, LOC106297121, LOC106297124, LOC106297184, LOC106297192, LOC106297195, LOC106297249, LOC106297251, LOC106297265, LOC106297299, LOC106297310, LOC106297334, LOC106297366, LOC106297552, LOC106297667, LOC106297789, LOC106297802, LOC106297811, LOC106297850,
LOC106297911, LOC106297968, LOC106297969, LOC106298045, LOC106298067, LOC106298072, LOC106298085, LOC106298126, LOC106298152, LOC106298239, LOC106298268, LOC106298282, LOC106298332, LOC106298407, LOC106298412, LOC106298449, LOC106298467, LOC106298473, LOC106298478, LOC106298484, LOC106298492, LOC106298493, LOC106298518, LOC106298539, LOC106298554,
LOC106298733, LOC106298754, LOC106298873, LOC106298874, LOC106298898, LOC106298901, LOC106298906, LOC106298913, LOC106298920, LOC106298957, LOC106299011, LOC106299024, LOC106299035, LOC106299052, LOC106299068, LOC106299146, LOC106299179, LOC106299242, LOC106299290, LOC106299339, LOC106299360, LOC106299377, LOC106299400, LOC106299532, LOC106299540,
LOC106299573, LOC106299609, LOC106299679, LOC106299755, LOC106299886, LOC106299926, LOC106299931, LOC106299969, LOC106299974, LOC106299998, LOC106300012, LOC106300016, LOC106300037, LOC106300081, LOC106300131, LOC106300140, LOC106300232, LOC106300258, LOC106300259, LOC106300286, LOC106300340, LOC106300424, LOC106300474, LOC106300499, LOC106300506,
LOC106300507, LOC106300566, LOC106300641, LOC106300691, LOC106300707, LOC106300749, LOC106300770, LOC106300789, LOC106300806, LOC106300831, LOC106300883, LOC106300956, LOC106300979, LOC106300980, LOC106300986, LOC106301009, LOC106301020, LOC106301069, LOC106301080, LOC106301104, LOC106301162, LOC106301178, LOC106301200, LOC106301210, LOC106301214,
LOC106301234, LOC106301253, LOC106301276, LOC106301283, LOC106301304, LOC106301307, LOC106301349, LOC106301375, LOC106301380, LOC106301397, LOC106301420, LOC106301466, LOC106301472, LOC106301473, LOC106301499, LOC106301528, LOC106301584, LOC106301646, LOC106301663, LOC106301746, LOC106301767, LOC106301783, LOC106301832, LOC106301855, LOC106301865,
LOC106301892, LOC106301896, LOC106301917, LOC106301923, LOC106301936, LOC106301983, LOC106302029, LOC106302114, LOC106302166, LOC106302196, LOC106302252, LOC106302271, LOC106302347, LOC106302381, LOC106302382, LOC106302541, LOC106302573, LOC106302653, LOC106302982, LOC106302985, LOC106303104, LOC106303110, LOC106303354, LOC106303450, LOC106303486,
LOC106303681, LOC106303698, LOC106303720, LOC106303778, LOC106303804, LOC106303917, LOC106303932, LOC106303944, LOC106303984, LOC106303993, LOC106304018, LOC106304045, LOC106304059, LOC106304073, LOC106304130, LOC106304144, LOC106304158, LOC106304180, LOC106304226, LOC106304233, LOC106304246, LOC106304309, LOC106304364, LOC106304377, LOC106304461,
LOC106304462, LOC106304465, LOC106304580, LOC106304629, LOC106304630, LOC106304712, LOC106304719, LOC106304869, LOC106304870, LOC106304872, LOC106304900, LOC106304923, LOC106304968, LOC106305039, LOC106305103, LOC106305127, LOC106305128, LOC106305143, LOC106305154, LOC106305267, LOC106305273, LOC106305314, LOC106305347, LOC106305351, LOC106305364,
LOC106305453, LOC106305500, LOC106305607, LOC106305683, LOC106305687, LOC106305688, LOC106305736, LOC106305750, LOC106305755, LOC106305831, LOC106305849, LOC106305850, LOC106305890, LOC106305980, LOC106305993, LOC106306024, LOC106306093, LOC106306188, LOC106306200, LOC106306218, LOC106306273, LOC106306278, LOC106306350, LOC106306351, LOC106306362,
LOC106306428, LOC106306445, LOC106306466, LOC106306474, LOC106306477, LOC106306486, LOC106306493, LOC106306541, LOC106306545, LOC106306602, LOC106306623, LOC106306702, LOC106306730, LOC106306785, LOC106306788, LOC106306790, LOC106306803, LOC106306814, LOC106306830, LOC106306869, LOC106306914, LOC106306939, LOC106307008, LOC106307071, LOC106307075,
LOC106307117, LOC106307128, LOC106307163, LOC106307165, LOC106307175, LOC106307191, LOC106307224, LOC106307238, LOC106307284, LOC106307314, LOC106307326, LOC106307424, LOC106307440, LOC106307463, LOC106307491, LOC106307526, LOC106307535, LOC106307590, LOC106307600, LOC106307608, LOC106307723, LOC106307725, LOC106307739, LOC106307752, LOC106307767,
LOC106307804, LOC106307848, LOC106307855, LOC106307968, LOC106308001, LOC106308047, LOC106308085, LOC106308112, LOC106308121, LOC106308343, LOC106308349, LOC106308378, LOC106308406, LOC106308416, LOC106308417, LOC106308418, LOC106308440, LOC106308462, LOC106308492, LOC106308545, LOC106308549, LOC106308556, LOC106308621, LOC106308714, LOC106308784,
LOC106308876, LOC106308880, LOC106308921, LOC106308929, LOC106308954, LOC106309000, LOC106309082, LOC106309150, LOC106309164, LOC106309210, LOC106309237, LOC106309278, LOC106309315, LOC106309363, LOC106309401, LOC106309439, LOC106309470, LOC106309495, LOC106309526, LOC106309537, LOC106309582, LOC106309628, LOC106309648, LOC106309658, LOC106309687,
LOC106309688, LOC106309736, LOC106309741, LOC106309861, LOC106309888, LOC106309969, LOC106309974, LOC106309998, LOC106310001, LOC106310020, LOC106310065, LOC106310075, LOC106310109, LOC106310122, LOC106310148, LOC106310150, LOC106310156, LOC106310198, LOC106310230, LOC106310238, LOC106310246, LOC106310300, LOC106310326, LOC106310332, LOC106310359,
LOC106310400, LOC106310417, LOC106310428, LOC106310446, LOC106310447, LOC106310473, LOC106310532, LOC106310546, LOC106310548, LOC106310552, LOC106310648, LOC106310713, LOC106310825, LOC106310872, LOC106311006, LOC106311012, LOC106311089, LOC106311092, LOC106311166, LOC106311179, LOC106311198, LOC106311251, LOC106311363, LOC106311400, LOC106311430,
LOC106311447, LOC106311515, LOC106311555, LOC106311558, LOC106311623, LOC106311694, LOC106311699, LOC106311784, LOC106311793, LOC106311831, LOC106311847, LOC106311921, LOC106311940, LOC106311953, LOC106311955, LOC106311961, LOC106311981, LOC106311982, LOC106311991, LOC106312038, LOC106312183, LOC106312201, LOC106312223, LOC106312249, LOC106312347,
LOC106312406, LOC106312495, LOC106312587, LOC106312600, LOC106312610, LOC106312625, LOC106312650, LOC106312677, LOC106312695, LOC106312700, LOC106312712, LOC106312741, LOC106312754, LOC106312776, LOC106312781, LOC106312785, LOC106312877, LOC106312938, LOC106312942, LOC106313004, LOC106313063, LOC106313117, LOC106313165, LOC106313171, LOC106313218,
LOC106313268, LOC106313272, LOC106313280, LOC106313367, LOC106313372, LOC106313373, LOC106313408, LOC106313426, LOC106313455, LOC106313534, LOC106313600, LOC106313603, LOC106313613, LOC106313635, LOC106313653, LOC106313659, LOC106313664, LOC106313665, LOC106313672, LOC106313709, LOC106313710, LOC106313724, LOC106313763, LOC106313772, LOC106313787,
LOC106313806, LOC106313808, LOC106313835, LOC106313942, LOC106314004, LOC106314021, LOC106314037, LOC106314048, LOC106314058, LOC106314376, LOC106314378, LOC106314391, LOC106314411, LOC106314606, LOC106314703, LOC106314711, LOC106314738, LOC106314833, LOC106314938, LOC106314939, LOC106315004, LOC106315168, LOC106315255, LOC106315275, LOC106315287,
LOC106315317, LOC106315326, LOC106315361, LOC106315487, LOC106315493, LOC106315507, LOC106315509, LOC106315516, LOC106315522, LOC106315556, LOC106315569, LOC106315582, LOC106315587, LOC106315601, LOC106315619, LOC106315652, LOC106315670, LOC106315679, LOC106315748, LOC106315769, LOC106315772, LOC106315775, LOC106315801, LOC106315811, LOC106315832,
LOC106315837, LOC106315846, LOC106315864, LOC106315889, LOC106315890, LOC106315922, LOC106315932, LOC106316002, LOC106316077, LOC106316100, LOC106316106, LOC106316114, LOC106316120, LOC106316137, LOC106316175, LOC106316237, LOC106316246, LOC106316309, LOC106316311, LOC106316324, LOC106316355, LOC106316432, LOC106316459, LOC106316460, LOC106316482,
LOC106316674, LOC106316682, LOC106316693, LOC106316741, LOC106316842, LOC106316868, LOC106316900, LOC106316908, LOC106316956, LOC106316976, LOC106317088, LOC106317149, LOC106317151, LOC106317179, LOC106317236, LOC106317273, LOC106317311, LOC106317414, LOC106317434, LOC106317463, LOC106317524, LOC106317558, LOC106317582, LOC106317674, LOC106317695,
LOC106317715, LOC106317776, LOC106317779, LOC106317780, LOC106317915, LOC106317916, LOC106317952, LOC106317957, LOC106317964, LOC106318002, LOC106318048, LOC106318049, LOC106318110, LOC106318126, LOC106318150, LOC106318191, LOC106318194, LOC106318199, LOC106318218, LOC106318225, LOC106318242, LOC106318245, LOC106318261, LOC106318270, LOC106318310,
LOC106318319, LOC106318320, LOC106318354, LOC106318385, LOC106318467, LOC106318502, LOC106318530, LOC106318629, LOC106318630, LOC106318636, LOC106318647, LOC106318660, LOC106318663, LOC106318665, LOC106318705, LOC106318707, LOC106318720, LOC106318755, LOC106318769, LOC106318791, LOC106318801, LOC106318804, LOC106318892, LOC106318941, LOC106318983,
LOC106319091, LOC106319106, LOC106319137, LOC106319138, LOC106319192, LOC106319193, LOC106319256, LOC106319260, LOC106319284, LOC106319313, LOC106319404, LOC106319412, LOC106319474, LOC106319524, LOC106319537, LOC106319588, LOC106319650, LOC106319656, LOC106319692, LOC106319706, LOC106319724, LOC106319794, LOC106319795, LOC106319908, LOC106319942,
LOC106320015, LOC106320153, LOC106320227, LOC106320253, LOC106320264, LOC106320320, LOC106320416, LOC106320439, LOC106320464, LOC106320475, LOC106320487, LOC106320522, LOC106320525, LOC106320532, LOC106320558, LOC106320583, LOC106320587, LOC106320604, LOC106320621, LOC106320622, LOC106320647, LOC106320675, LOC106320678, LOC106320679, LOC106320705,
LOC106320750, LOC106320758, LOC106320765, LOC106320888, LOC106320896, LOC106320918, LOC106320962, LOC106321000, LOC106321009, LOC106321171, LOC106321219, LOC106321305, LOC106321344, LOC106321368, LOC106321410, LOC106321433, LOC106321480, LOC106321577, LOC106321627, LOC106321636, LOC106321849, LOC106321872, LOC106322373, LOC106322442, LOC106322533,
LOC106322554, LOC106322604, LOC106322615, LOC106322625, LOC106322704, LOC106322769, LOC106322815, LOC106322838, LOC106322841, LOC106322869, LOC106322874, LOC106322886, LOC106322973, LOC106322991, LOC106323011, LOC106323034, LOC106323059, LOC106323149, LOC106323153, LOC106323183, LOC106323190, LOC106323281, LOC106323284, LOC106323354, LOC106323368,
LOC106323428, LOC106323562, LOC106323568, LOC106323617, LOC106323618, LOC106323650, LOC106323665, LOC106323682, LOC106323768, LOC106323875, LOC106323920, LOC106323927, LOC106323944, LOC106323948, LOC106323960, LOC106323978, LOC106324021, LOC106324029, LOC106324034, LOC106324130, LOC106324355, LOC106324363, LOC106324395, LOC106324433, LOC106324544,
LOC106324546, LOC106324567, LOC106324576, LOC106324623, LOC106324674, LOC106324698, LOC106324750, LOC106324765, LOC106324796, LOC106324957, LOC106324965, LOC106324975, LOC106325054, LOC106325059, LOC106325110, LOC106325153, LOC106325169, LOC106325171, LOC106325180, LOC106325204, LOC106325208, LOC106325222, LOC106325262, LOC106325322, LOC106325350,
LOC106325401, LOC106325491, LOC106325505, LOC106325569, LOC106325585, LOC106325587, LOC106325599, LOC106325616, LOC106325619, LOC106325645, LOC106325694, LOC106325731, LOC106325754, LOC106325819, LOC106325905, LOC106325922, LOC106325925, LOC106326094, LOC106326098, LOC106326109, LOC106326123, LOC106326159, LOC106326181, LOC106326242, LOC106326261,
LOC106326297, LOC106326302, LOC106326375, LOC106326444, LOC106326463, LOC106326737, LOC106326813, LOC106326819, LOC106326900, LOC106326918, LOC106326940, LOC106326974, LOC106326995, LOC106327016, LOC106327039, LOC106327051, LOC106327107, LOC106327115, LOC106327143, LOC106327162, LOC106327203, LOC106327217, LOC106327247, LOC106327254, LOC106327262,
LOC106327288, LOC106327289, LOC106327365, LOC106327399, LOC106327485, LOC106327576, LOC106327593, LOC106327605, LOC106327643, LOC106327706, LOC106327772, LOC106327786, LOC106327805, LOC106327822, LOC106327875, LOC106327878, LOC106327892, LOC106327959, LOC106327975, LOC106327983, LOC106328022, LOC106328038, LOC106328045, LOC106328066, LOC106328069,
LOC106328100, LOC106328121, LOC106328194, LOC106328224, LOC106328240, LOC106328289, LOC106328307, LOC106328384, LOC106328388, LOC106328389, LOC106328407, LOC106328508, LOC106328538, LOC106328540, LOC106328559, LOC106328587, LOC106328598, LOC106328668, LOC106328693, LOC106328718, LOC106328722, LOC106328738, LOC106328761, LOC106328769, LOC106328798,
LOC106328800, LOC106328801, LOC106328816, LOC106328824, LOC106328886, LOC106328940, LOC106328975, LOC106329060, LOC106329088, LOC106329130, LOC106329168, LOC106329192, LOC106329207, LOC106329213, LOC106329228, LOC106329241, LOC106329263, LOC106329374, LOC106329375, LOC106329379, LOC106329413, LOC106329572, LOC106329574, LOC106329844, LOC106329870,
LOC106329883, LOC106329899, LOC106330019, LOC106330047, LOC106330060, LOC106330095, LOC106330142, LOC106330173, LOC106330217, LOC106330366, LOC106330473, LOC106330625, LOC106330699, LOC106330784, LOC106330815, LOC106330820, LOC106330847, LOC106330878, LOC106330908, LOC106330991, LOC106331066, LOC106331072, LOC106331195, LOC106331223, LOC106331276,
LOC106331293, LOC106331315, LOC106331339, LOC106331361, LOC106331395, LOC106331407, LOC106331417, LOC106331431, LOC106331436, LOC106331444, LOC106331470, LOC106331538, LOC106331539, LOC106331585, LOC106331608, LOC106331682, LOC106331702, LOC106331744, LOC106331764, LOC106331766, LOC106331808, LOC106331851, LOC106331883, LOC106331886, LOC106331986,
LOC106331987, LOC106332042, LOC106332048, LOC106332075, LOC106332102, LOC106332161, LOC106332163, LOC106332228, LOC106332278, LOC106332329, LOC106332363, LOC106332373, LOC106332452, LOC106332456, LOC106332476, LOC106332478, LOC106332479, LOC106332483, LOC106332508, LOC106332515, LOC106332552, LOC106332698, LOC106332742, LOC106332848, LOC106332908,
LOC106332935, LOC106332942, LOC106332996, LOC106333013, LOC106333048, LOC106333117, LOC106333133, LOC106333140, LOC106333178, LOC106333188, LOC106333251, LOC106333306, LOC106333376, LOC106333378, LOC106333407, LOC106333420, LOC106333476, LOC106333570, LOC106333613, LOC106333703, LOC106333715, LOC106333795, LOC106333891, LOC106333892, LOC106333941,
LOC106333983, LOC106334033, LOC106334080, LOC106334154, LOC106334187, LOC106334249, LOC106334256, LOC106334298, LOC106334304, LOC106334314, LOC106334352, LOC106334381, LOC106334398, LOC106334475, LOC106334483, LOC106334499, LOC106334542, LOC106334545, LOC106334571, LOC106334588, LOC106334636, LOC106334670, LOC106334674, LOC106334689, LOC106334742,
LOC106334754, LOC106334759, LOC106334762, LOC106334771, LOC106334884, LOC106334928, LOC106334951, LOC106334955, LOC106334984, LOC106335006, LOC106335016, LOC106335018, LOC106335024, LOC106335053, LOC106335059, LOC106335206, LOC106335215, LOC106335231, LOC106335251, LOC106335282, LOC106335414, LOC106335424, LOC106335472, LOC106335510, LOC106335730,
LOC106335751, LOC106335791, LOC106335799, LOC106335811, LOC106335834, LOC106335849, LOC106335871, LOC106335903, LOC106335976, LOC106335988, LOC106336006, LOC106336062, LOC106336083, LOC106336085, LOC106336101, LOC106336122, LOC106336181, LOC106336189, LOC106336191, LOC106336253, LOC106336272, LOC106336273, LOC106336277, LOC106336281, LOC106336292,
LOC106336340, LOC106336367, LOC106336372, LOC106336383, LOC106336391, LOC106336425, LOC106336453, LOC106336511, LOC106336554, LOC106336595, LOC106336643, LOC106336725, LOC106336763, LOC106336768, LOC106336810, LOC106336853, LOC106336863, LOC106336904, LOC106336919, LOC106336958, LOC106337000, LOC106337020, LOC106337038, LOC106337041, LOC106337066,
LOC106337132, LOC106337143, LOC106337201, LOC106337259, LOC106337263, LOC106337295, LOC106337314, LOC106337331, LOC106337358, LOC106337390, LOC106337404, LOC106337416, LOC106337539, LOC106337593, LOC106337609, LOC106337651, LOC106337723, LOC106337789, LOC106337795, LOC106337951, LOC106337970, LOC106337996, LOC106338036, LOC106338039, LOC106338041,
LOC106338081, LOC106338142, LOC106338158, LOC106338171, LOC106338193, LOC106338451, LOC106338465, LOC106338478, LOC106338491, LOC106338541, LOC106338642, LOC106338686, LOC106338722, LOC106338751, LOC106338777, LOC106338929, LOC106338946, LOC106339085, LOC106339116, LOC106339124, LOC106339150, LOC106339154, LOC106339174, LOC106339199, LOC106339211,
LOC106339296, LOC106339330, LOC106339361, LOC106339376, LOC106339411, LOC106339424, LOC106339448, LOC106339490, LOC106339496, LOC106339506, LOC106339509, LOC106339518, LOC106339541, LOC106339678, LOC106339703, LOC106339718, LOC106339799, LOC106339840, LOC106339856, LOC106339875, LOC106339880, LOC106339890, LOC106339911, LOC106339930, LOC106340002,
LOC106340018, LOC106340024, LOC106340029, LOC106340048, LOC106340052, LOC106340056, LOC106340086, LOC106340098, LOC106340158, LOC106340161, LOC106340180, LOC106340204, LOC106340281, LOC106340288, LOC106340373, LOC106340454, LOC106340465, LOC106340466, LOC106340496, LOC106340555, LOC106340651, LOC106340652, LOC106340671, LOC106340682, LOC106340804,
LOC106340920, LOC106341112, LOC106341166, LOC106341218, LOC106341236, LOC106341267, LOC106341319, LOC106341344, LOC106341352, LOC106341377, LOC106341415, LOC106341451, LOC106341452, LOC106341459, LOC106341597, LOC106341598, LOC106341676, LOC106341740, LOC106341806, LOC106341823, LOC106341927, LOC106341930, LOC106341933, LOC106341969, LOC106341983,
LOC106342009, LOC106342089, LOC106342103, LOC106342206, LOC106342249, LOC106342276, LOC106342294, LOC106342376, LOC106342383, LOC106342403, LOC106342445, LOC106342446, LOC106342500, LOC106342512, LOC106342520, LOC106342546, LOC106342579, LOC106342619, LOC106342655, LOC106342694, LOC106342740, LOC106342847, LOC106342880, LOC106342881, LOC106342959,
LOC106342967, LOC106342978, LOC106342998, LOC106343006, LOC106343030, LOC106343077, LOC106343082, LOC106343156, LOC106343157, LOC106343236, LOC106343277, LOC106343319, LOC106343419, LOC106343508, LOC106343510, LOC106343522, LOC106343564, LOC106343671, LOC106343691, LOC106343696, LOC106343723, LOC106343772, LOC106343776, LOC106343778, LOC106343794,
LOC106343804, LOC106343841, LOC106343867, LOC106344020, LOC106344078, LOC106344091, LOC106344117, LOC106344156, LOC106344178, LOC106344207, LOC106344227, LOC106344245, LOC106344355, LOC106344473, LOC106344630, LOC106344675, LOC106344700, LOC106344865, LOC106344866, LOC106344904, LOC106344937, LOC106344966, LOC106345065, LOC106345116, nad4L,
orf161, orf164, rrn5, TRNAA-UGC, TRNAE-CUC, TRNAG-GCC, TRNAG-UCC, TRNAK-CUU, TRNAM-CAU, TRNAP-CGG, TRNAR-CCG, TRNAR-CCU, TRNAS-AGA, TRNAV-UAC, TRNAW-CCA, TRNAY-GUA
